7,8-dihydroneopterin triphosphate biosynthesis in Diaporthe helianthi

Class: Cofactor biosynthesis. Proteins placed by automatic annotation (unreviewed entries).

Other members. Genes: DHEL01_v206908 (A0A2P5HWQ5)
